DNA replication - Stratiformator vulcanicus
KEGG pathway svp03030
Organism: Stratiformator vulcanicus (Prokaryotes > Bacteria > Planctomycetota > Stratiformator)
Projected from a reference pathway through KEGG orthologs, so not all of it need apply to this organism.
Only part of this genome's gene assignments is listed here.
Class: Genetic Information Processing > Replication and repair

A complex network of interacting proteins and enzymes is required for DNA replication. Generally, DNA replication follows a multistep enzymatic pathway. At the DNA replication fork, a DNA helicase (DnaB or MCM complex) precedes the DNA synthetic machinery and unwinds the duplex parental DNA in cooperation with the SSB or RPA. On the leading strand, replication occurs continuously in a 5 to 3 direction, whereas on the lagging strand, DNA replication occurs discontinuously by synthesis and joining of short Okazaki fragments. In prokaryotes, the leading strand replication apparatus consists of a DNA polymerase (pol III core), a sliding clamp (beta), and a clamp loader (gamma delta complex). The DNA primase (DnaG) is needed to form RNA primers. Normally, during replication of the lagging-strand DNA template, an RNA primer is removed either by an RNase H or by the 5 to 3 exonuclease activity of DNA pol I, and the DNA ligase joins the Okazaki fragments. In eukaryotes, three DNA polymerases (alpha, delta, and epsilon) have been identified. DNA primase forms a permanent complex with DNA polymerase alpha. PCNA and RFC function as a clamp and a clamp loader. FEN 1 and RNase H1 remove the RNA from the Okazaki fragments and DNA ligase I joins the DNA.

## Genes
  ligA (Pan189_15230): DNA ligase [K01972; EC 6.5.1.2]
  dnaC_1 (Pan189_38400): Replicative DNA helicase [K02314; EC 5.6.2.3]
  dnaC_2 (Pan189_41620): Replicative DNA helicase [K02314; EC 5.6.2.3]
  dnaG (Pan189_19510): DNA primase [K02316; EC 2.7.7.101]
  polA (Pan189_37860): DNA polymerase I [K02335; EC 2.7.7.7]
  dnaE (Pan189_23710): DNA polymerase III subunit alpha [K02337; EC 2.7.7.7]
  dnaN_1 (Pan189_00020): DNA polymerase III subunit beta [K02338; EC 2.7.7.7]
  dnaN_2 (Pan189_41660): DNA polymerase III subunit beta [K02338; EC 2.7.7.7]
  Pan189_36160: DNA polymerase III subunit delta [K02340; EC 2.7.7.7]
  dnaX_2 (Pan189_07500): DNA polymerase III subunit tau [K02341; EC 2.7.7.7]
  dnaX_1 (Pan189_06000): DNA polymerase III subunit tau [K02343; EC 2.7.7.7]
  ssb (Pan189_38380): single-strand DNA-binding protein [K03111]
  rnhA (Pan189_43240): Ribonuclease HI [K03469; EC 3.1.26.4]
